Organism: Ferrimonas marina. Proteins placed by automatic annotation (unreviewed entries).

Sub-pathway: L-threonine from L-aspartate
Step 1 of 5: aspartate kinase (EC 2.7.2.4). Genes: SAMN02745129_4731 (A0A1M5Z624), SAMN02745129_0583 (A0A1M5ZTV1)
  L-aspartate + ATP = 4-phospho-L-aspartate + ADP [RHEA:23776]
Step 1 of 5: aspartate kinase (EC 2.7.2.4); homoserine dehydrogenase (EC 1.1.1.3). Genes: SAMN02745129_3057 (A0A1M5VY15), SAMN02745129_3817 (A0A1M5XZ15)
  L-aspartate + ATP = 4-phospho-L-aspartate + ADP [RHEA:23776]
  L-homoserine + NAD(+) = L-aspartate 4-semialdehyde + NADH + H(+) [RHEA:15757]
  L-homoserine + NADP(+) = L-aspartate 4-semialdehyde + NADPH + H(+) [RHEA:15761]
Step 2 of 5: aspartate-semialdehyde dehydrogenase (EC 1.2.1.11). Genes: asd (SAMN02745129_3980, A0A1M5Y9K7)
  L-aspartate 4-semialdehyde + phosphate + NADP(+) = 4-phospho-L-aspartate + NADPH + H(+) [RHEA:24284]
Step 4 of 5: homoserine kinase (EC 2.7.1.39). Genes: thrB (SAMN02745129_3056, A0A1M5VYS0)
  L-homoserine + ATP = O-phospho-L-homoserine + ADP + H(+) [RHEA:13985]
Step 5 of 5: threonine synthase (EC 4.2.3.1). Genes: SAMN02745129_3055 (A0A1M5VXS0)
  O-phospho-L-homoserine + H2O = L-threonine + phosphate [RHEA:10840]

Pathway: L-threonine biosynthesis (amino-acid biosynthesis) in Ferrimonas marina.
